L-alanine degradation via transaminase pathway in Tritrichomonas foetus

Class: Amino-acid degradation. Proteins placed by automatic annotation (unreviewed entries).

Other members. Genes: TRFO_32895 (A0A1J4JSD7), TRFO_18792 (A0A1J4KK99)
